One subsystem of Path2Models BMID000000142552, a genome-scale metabolic model of Verticillium albo-atrum (strain VaMs.102 / ATCC MYA-4576 / FGSC 10136): 43 reactions and 33 genes.
The model assigns no subsystems; reactions are grouped by the KEGG pathway of their KEGG reaction, so a group may be only a fragment of its pathway. Arrows are two-way because the pipeline did not curate directions.

1. 2-(Nomega-L-arginino)succinate arginine-lyase (fumarate-forming), EC 4.3.2.1
   L-argininium(1+) + fumarate(2-) ⇌ (N(omega)-L-arginino)succinate(1-)  (intracellular)
   Genes: VDBG_01104

2. L-Citrulline:L-aspartate ligase (AMP-forming), EC 6.3.4.5
   H(+) + diphosphate(3-) + AMP + (N(omega)-L-arginino)succinate(1-) ⇌ L-citrulline zwitterion + ATP + L-aspartate(1-)  (intracellular)
   Genes: VDBG_08254

3. Carbamoyl-phosphate:L-ornithine carbamoyltransferase, EC 2.1.3.3
   H(+) + L-citrulline zwitterion + phosphate ⇌ L-ornithinium(1+) + carbamoyl phosphate(2-)  (intracellular)
   Genes: VDBG_01595

4. L-Arginine amidinohydrolase, EC 3.5.3.1
   H2O + L-argininium(1+) ⇌ L-ornithinium(1+) + urea  (intracellular)
   Genes: VDBG_03244

5. N2-Acetyl-L-ornithine amidohydrolase, EC 3.5.1.14, 3.5.1.16
   H2O + N(2)-acetyl-L-ornithine zwitterion ⇌ L-ornithinium(1+) + acetate  (intracellular)
   Genes: VDBG_02472 or VDBG_00178

6. N2-Acetyl-L-ornithine:L-glutamate N-acetyltransferase, EC 2.3.1.35
   L-ornithinium(1+) + N-acetyl-L-glutamate(2-) ⇌ N(2)-acetyl-L-ornithine zwitterion + L-glutamate  (intracellular)
   Genes: VDBG_00178 or VDBG_02472

7. L-glutamate:NAD+ oxidoreductase (deaminating), EC 1.4.1.2, 1.4.1.3, 1.4.1.4
   H2O + NAD(+) + L-glutamate ⇌ H(+) + NADH(2-) + NH4(+) + 2-oxoglutarate  (intracellular)
   Genes: VDBG_06650 or VDBG_07143

8. L-Ornithine:2-oxo-acid aminotransferase, EC 2.6.1.13
   L-ornithinium(1+) + 2-oxoglutarate ⇌ L-glutamic 5-semialdehyde zwitterion + L-glutamate  (intracellular)
   Genes: VDBG_06686

9. L-Glutamate 5-semialdehyde:NAD+ oxidoreductase, EC 1.5.1.12
   H2O + L-glutamic 5-semialdehyde zwitterion + NAD(+) ⇌ 2 H(+) + NADH(2-) + L-glutamate  (intracellular)
   Genes: VDBG_06058 or VDBG_06354

10. L-Glutamate:ammonia ligase (ADP-forming), EC 6.3.1.2
   H(+) + L-glutamine zwitterion + ADP + phosphate ⇌ NH4(+) + ATP + L-glutamate  (intracellular)
   Genes: VDBG_02296 or VDBG_06822

11. (S)-1-pyrroline-5-carboxylate:NAD+ oxidoreductase, EC 1.5.1.-, 1.5.1.12
   2 H2O + (S)-1-pyrroline-5-carboxylate + NAD(+) ⇌ H(+) + NADH(2-) + L-glutamate  (intracellular)
   Genes: VDBG_06058 or VDBG_06354

12. (S)-1-pyrroline-5-carboxylate:NADP+ oxidoreductase, EC 1.5.1.12
   2 H2O + (S)-1-pyrroline-5-carboxylate + NADP(+) ⇌ H(+) + NADPH + L-glutamate  (intracellular)
   Genes: VDBG_06058 or VDBG_06354

13. acetyl-CoA:L-glutamate N-acetyltransferase, EC 2.1.4.1, 2.3.1.1
   H(+) + CoA + N-acetyl-L-glutamate(2-) ⇌ acetyl-CoA(4-) + L-glutamate  (intracellular)
   Genes: VDBG_00178 or VDBG_04348

14. L-erythro-4-hydroxyglutamate:2-oxoglutarate aminotransferase, EC 2.6.1.1, 2.6.1.23
   2-oxoglutarate + 4-hydroxy-L-glutamate(1-) ⇌ L-glutamate + D-4-hydroxy-2-oxoglutarate  (intracellular)
   Genes: VDBG_03326 or VDBG_04026

15. D-Aspartate:2-oxoglutarate aminotransferase, EC 2.6.1.21
   4-hydroxy-L-glutamate(1-) + oxaloacetate ⇌ D-4-hydroxy-2-oxoglutarate + D-aspartate(1-)  (intracellular)
   Genes: VDBG_03326 or VDBG_04026

16. ATP:L-glutamate 5-phosphotransferase, EC 2.7.2.11
   ATP + L-glutamate ⇌ L-gamma-glutamyl phosphate(2-) + ADP  (intracellular)
   Genes: VDBG_08829

17. L-glutamate-5-semialdehyde:NADP+ 5-oxidoreductase (phosphorylating), EC 1.2.1.41
   H(+) + L-gamma-glutamyl phosphate(2-) + NADPH ⇌ L-glutamic 5-semialdehyde zwitterion + NADP(+) + phosphate  (intracellular)
   Genes: VDBG_00300

18. N-acetyl-L-glutamate-5-semialdehyde:NADP+ 5-oxidoreductase (phosphrylating), EC 1.2.1.38
   H(+) + N-acetyl-L-gamma-glutamyl phosphate(3-) + NADPH ⇌ 2-acetamido-5-oxopentanoate + NADP(+) + phosphate  (intracellular)
   Genes: VDBG_02180

19. L-Proline:NADP+ 5-oxidoreductase, EC 1.5.1.2
   2 H(+) + (S)-1-pyrroline-5-carboxylate + NADPH ⇌ L-proline + NADP(+)  (intracellular)
   Genes: VDBG_06353 or VDBG_08445

20. trans-4-Hydroxy-L-proline:NADP+ 5-oxidoreductase, EC 1.5.1.12, 1.5.1.2
   H(+) + H(+) + NADPH + 1-pyrroline-3-hydroxy-5-carboxylate ⇌ NADP(+) + trans-4-hydroxy-L-proline zwitterion  (intracellular)
   Genes: VDBG_06353 or VDBG_08445

21. L-Proline,2-oxoglutarate:oxygen oxidoreductase (4-hydroxylating), EC 1.14.11.-, 1.14.11.2, 1.14.11.29
   CO(2) + succinate(2-) + trans-4-hydroxy-L-proline zwitterion ⇌ L-proline + 2-oxoglutarate + dioxygen  (intracellular)
   Genes: VDBG_09816

22. L-Glutamate:NADP+ oxidoreductase (deaminating), EC 1.4.1.13, 1.4.1.2, 1.4.1.3, 1.4.1.4
   H2O + NADP(+) + L-glutamate ⇌ H(+) + NH4(+) + 2-oxoglutarate + NADPH  (intracellular)
   Genes: VDBG_06650 or VDBG_07143

23. Urea amidohydrolase, EC 3.5.1.5
   2 H(+) + urea + H2O ⇌ CO(2) + 2 NH4(+)  (intracellular)
   Genes: VDBG_03693

24. S-adenosyl-L-methionine carboxy-lyase [(5-deoxy-5-adenosyl)(3-aminopropyl)methylsulfonium-forming], EC 4.1.1.50
   H(+) + S-adenosyl-L-methionine ⇌ CO(2) + S-adenosylmethioninaminium  (intracellular)
   Genes: VDBG_06431

25. S-adenosylmethioninamine:putrescine 3-aminopropyltransferase, EC 2.5.1.16
   H(+) + spermidine(3+) + 5'-S-methyl-5'-thioadenosine ⇌ putrescine + S-adenosylmethioninaminium  (intracellular)
   Genes: VDBG_00523

26. S-adenosylmethioninamine:spermidine 3-aminopropyltransferase, EC 2.5.1.16, 2.5.1.22
   H(+) + 5'-S-methyl-5'-thioadenosine + spermine(4+) ⇌ spermidine(3+) + S-adenosylmethioninaminium  (intracellular)
   Genes: VDBG_00523

27. Agmatine amidinohydrolase, EC 3.5.3.11
   H2O + agmatinium(2+) ⇌ urea + putrescine  (intracellular)
   Genes: VDBG_03903 or VDBG_08701

28. L-ornithine carboxy-lyase (putrescine-forming), EC 4.1.1.17
   H(+) + L-ornithinium(1+) ⇌ putrescine + CO(2)  (intracellular)
   Genes: VDBG_04040

29. 4-Guanidinobutanamide amidohydrolase, EC 3.5.1.4
   H2O + 4-guanidiniumylbutanamide(1+) ⇌ 4-guanidinobutanoic acid zwitterion + NH4(+)  (intracellular)
   Genes: VDBG_02094 or VDBG_05710

30. N-Acetylputrescine:oxygen oxidoreductase(deaminating)(flavin-containing), EC 1.4.3.4
   H(+) + NH4(+) + 4-acetamidobutanal + hydrogen peroxide ⇌ H(+) + N-acetylputrescinium + H2O + dioxygen  (intracellular)
   Genes: VDBG_09103 or VDBG_09435

31. L-Glutamine amidohydrolase, EC 1.4.1.13, 1.4.7.1, 3.5.1.2, 3.5.1.38, 4.3.3.6, 6.3.5.4, 6.3.5.5
   H2O + L-glutamine zwitterion ⇌ NH4(+) + L-glutamate  (intracellular)
   Genes: VDBG_02296 or VDBG_06822

32. L-Proline:NAD+ 5-oxidoreductase, EC 1.5.1.2, 1.5.99.8
   H(+) + H(+) + NADH(2-) + (S)-1-pyrroline-5-carboxylate ⇌ L-proline + NAD(+)  (intracellular)
   Genes: VDBG_06353 or VDBG_08445

33. trans-4-Hydroxy-L-proline:NAD+ 5-oxidoreductase, EC 1.5.1.12, 1.5.1.2
   H(+) + H(+) + NADH(2-) + 1-pyrroline-3-hydroxy-5-carboxylate ⇌ NAD(+) + trans-4-hydroxy-L-proline zwitterion  (intracellular)
   Genes: VDBG_06353 or VDBG_08445

34. trans-4-Hydroxy-L-proline:(acceptor) oxidoreductase, EC 1.5.-.-, 1.5.1.12, 1.5.99.8
   H(+) + FADH2 + 1-pyrroline-3-hydroxy-5-carboxylate ⇌ trans-4-hydroxy-L-proline zwitterion + FAD  (intracellular)
   Genes: VDBG_06353 or VDBG_08445

35. L-1-Pyrroline-3-hydroxy-5-carboxylate:NAD+ oxidoreductase, EC 1.5.1.-, 1.5.1.12
   2 H2O + NAD(+) + 1-pyrroline-3-hydroxy-5-carboxylate ⇌ H(+) + NADH(2-) + 4-hydroxy-L-glutamate(1-)  (intracellular)
   Genes: VDBG_06058 or VDBG_06354

36. L-1-Pyrroline-3-hydroxy-5-carboxylate:NADP+ oxidoreductase, EC 1.5.1.12
   2 H2O + NADP(+) + 1-pyrroline-3-hydroxy-5-carboxylate ⇌ H(+) + 4-hydroxy-L-glutamate(1-) + NADPH  (intracellular)
   Genes: VDBG_06058 or VDBG_06354

37. L-erythro-4-Hydroxyglutamate:NAD+ oxidoreductase, EC 1.5.1.12, 1.5.99.8
   H2O + L-4-hydroxyglutamate semialdehyde + NAD(+) ⇌ 2 H(+) + NADH(2-) + 4-hydroxy-L-glutamate(1-)  (intracellular)
   Genes: VDBG_06058 or VDBG_06354

38. 4-aminobutanal:NAD+ 1-oxidoreductase, EC 1.2.1.-, 1.2.1.19, 1.2.1.3
   H2O + 4-ammoniobutanal + NAD(+) ⇌ 2 H(+) + NADH(2-) + 4-aminobutanoate  (intracellular)
   Genes: VDBG_01542

39. 4-Aminobutyraldehyde:NAD+ oxidoreductase, EC 1.2.1.3
   H2O + 4-ammoniobutanal + NADP(+) ⇌ 2 H(+) + 4-aminobutanoate + NADPH  (intracellular)
   Genes: VDBG_01542

40. N4-Acetylaminobutanal:NAD+ oxidoreductase, EC 1.2.1.3
   2 H(+) + NADH(2-) + 4-acetamidobutanoate ⇌ 4-acetamidobutanal + H2O + NAD(+)  (intracellular)
   Genes: VDBG_01542

41. L-proline:(acceptor) oxidoreductase, EC 1.5.99.8
   H(+) + AH2 + (S)-1-pyrroline-5-carboxylate ⇌ L-proline + an oxidized electron acceptor  (intracellular)
   Genes: VDBG_06353 or VDBG_08445

42. N-acetyl-L-citrulline amidohydrolase, EC 3.5.1.16, 3.5.1.-
   H2O + N-acetyl-L-citrullinate ⇌ L-citrulline zwitterion + acetate  (intracellular)
   Genes: VDBG_02472

43. ATP:N-acetyl-L-glutamate 5-phosphotransferase, EC 2.7.2.8
   ATP + N-acetyl-L-glutamate(2-) ⇌ N-acetyl-L-gamma-glutamyl phosphate(3-) + ADP  (intracellular)
   Genes: VDBG_02180

Subsystem: Arginine and proline metabolism